Organism: Kocuria coralli. Proteins placed by automatic annotation (unreviewed entries).

Sub-pathway: (4-hydroxyphenyl)pyruvate from prephenate (NAD(+) route)
Step 1 of 1: prephenate dehydrogenase (EC 1.3.1.12). Genes: FCK90_14320 (A0A5J5KTI3)
  prephenate + NAD(+) = 3-(4-hydroxyphenyl)pyruvate + CO2 + NADH [RHEA:13869]

Pathway: L-tyrosine biosynthesis (amino-acid biosynthesis) in Kocuria coralli.
